Pathway: Glycerolipid metabolism - Harpegnathos saltator (Jerdon's jumping ant)
KEGG pathway hst00561
Organism: Harpegnathos saltator (Jerdon's jumping ant) (Eukaryotes > Animals > Insects > Hymenoptera)
Derived from the reference map by orthology, which does not show that the pathway is active here.
Class: Metabolism > Lipid metabolism

[Triacylglycerol biosynthesis (module M00089, complete in this genome)]
1. sn-Glycerol 3-phosphate => 1-Acyl-sn-glycerol 3-phosphate. sn-Glycerol 3-phosphate + Acyl-CoA <=> 1-Acyl-sn-glycerol 3-phosphate + CoA (R00851, EC 2.3.1.15). Catalysed by glycerol-3-phosphate O-acyltransferase 1/2: mino (105184015); glycerol-3-phosphate O-acyltransferase 3/4: Gpat4 (105191709).
2. 1-Acyl-sn-glycerol 3-phosphate => Phosphatidate. Phosphatidate + CoA <=> 1-Acyl-sn-glycerol 3-phosphate + Acyl-CoA (R02241, EC 2.3.1.51). Catalysed by lysophosphatidate acyltransferase: Agpat1 (105186041); lysocardiolipin and lysophospholipid acyltransferase: 105183404; lysophospholipid acyltransferase 1/2: oys (105190593); lysophosphatidic acid acyltransferase / lysophosphatidylinositol acyltransferase: 105185478.
3. Phosphatidate => 1,2-Diacyl-sn-glycerol. Phosphatidate + H2O <=> 1,2-Diacyl-sn-glycerol + Orthophosphate (R02239, EC 3.1.3.4). Catalysed by phospholipid phosphatase: 105181043, wun (105188176); phosphatidate phosphatase LPIN: Lpin (105184546); diacylglycerol diphosphate phosphatase / phosphatidate phosphatase: 105184825.
4. 1,2-Diacyl-sn-glycerol => Triacylglycerol. Triacylglycerol + CoA <=> 1,2-Diacyl-sn-glycerol + Acyl-CoA (R02251, EC 2.3.1.20). Catalysed by diacylglycerol O-acyltransferase 1: mdy (105182283).

[Acylglycerol degradation (module M00098, complete in this genome)]
1. Triacylglycerol => 1,2-Diacyl-sn-glycerol. Triacylglycerol + H2O <=> 1,2-Diacyl-sn-glycerol + Fatty acid (R02250, EC 3.1.1.3). Catalysed by bile salt-stimulated lipase: 112588520; pancreatic triacylglycerol lipase: 105184267, 105189232, 105188588, 105183019, 105192487; pancreatic lipase-related protein 2: 105188719, 105184529; patatin-like phospholipase domain-containing protein 2: bmm (105181728).
2. 1,2-Diacyl-sn-glycerol => 1-Acylglycerol. 1,2-Diacyl-sn-glycerol + H2O <=> 1-Acylglycerol + Fatty acid (R02687, EC 3.1.1.3). Catalysed by bile salt-stimulated lipase: 112588520; pancreatic triacylglycerol lipase: 105184267, 105189232, 105188588, 105183019, 105192487; pancreatic lipase-related protein 2: 105188719, 105184529; patatin-like phospholipase domain-containing protein 2: bmm.
3. 1-Acylglycerol => Glycerol. 1-Acylglycerol + H2O <=> Glycerol + Fatty acid (R01351, EC 3.1.1.23). Catalysed by abhydrolase domain-containing protein 16A: 105186268.

[Further reactions]
* Glycerol => sn-Glycerol 3-phosphate. ATP + Glycerol <=> ADP + sn-Glycerol 3-phosphate (R00847, EC 2.7.1.30). Catalysed by glycerol kinase: Gk1 (105183227), 105184138, 105191072.
* 1-Acylglycerol => 1-Acyl-sn-glycerol 3-phosphate. ATP + 1-Acylglycerol <=> ADP + 1-Acyl-sn-glycerol 3-phosphate (R02757, EC 2.7.1.94). Catalysed by acylglycerol kinase: Mulk (105190072).
* 1,2-Diacyl-sn-glycerol => Phosphatidate. ATP + 1,2-Diacyl-sn-glycerol <=> ADP + Phosphatidate (R02240, EC 2.7.1.107). Catalysed by diacylglycerol kinase (ATP): Dgkepsilon (105183279), rdgA (105190751), 105190868, Dgk (105183979), 105192367.
* D-Glyceraldehyde <=> D-Glycerate. D-Glyceraldehyde + NAD+ + H2O <=> D-Glycerate + NADH + H+ (R01752, EC 1.2.1.3). Catalysed by aldehyde dehydrogenase (NAD+): 105188920, 109504312; aldehyde dehydrogenase family 7 member A1: Aldh7A1 (105181543).
* D-Glycerate => 2-Phospho-D-glycerate. D-Glycerate + ATP <=> 2-Phospho-D-glycerate + ADP (R08572, EC 2.7.1.165). Catalysed by glycerate 2-kinase: 105186142, 105181713.
* Glycerol <=> D-Glyceraldehyde. Glycerol + NADP+ <=> D-Glyceraldehyde + NADPH + H+ (R01041, EC 1.1.1.2). Catalysed by alcohol dehydrogenase (NADP+): 105187493.

[Modules complete in this genome]
* Acylglycerol degradation (M00098)
* Triacylglycerol biosynthesis (M00089)
